Organism: Actinoplanes utahensis. Proteins placed by automatic annotation (unreviewed entries).

Sub-pathway: UDP from UMP (UMPK route)
Step 1 of 1: UMP kinase (EC 2.7.4.22). Genes: pyrH (MB27_36720, A0A0A6UAV0)
  UMP + ATP = UDP + ADP [RHEA:24400]

Sub-pathway: CTP from UDP
Step 2 of 2: CTP synthase (glutamine hydrolyzing) (EC 6.3.4.2). Genes: MB27_09670 (A0A0A6UQU5)
  UTP + L-glutamine + ATP + H2O = CTP + L-glutamate + ADP + phosphate + 2 H(+) [RHEA:26426]
Step 2 of 2: CTP synthase (glutamine hydrolyzing) (EC 6.3.4.2). Genes: pyrG (MB27_25390, A0A0A6UFZ1)
  UTP + L-glutamine + ATP + H2O = CTP + L-glutamate + ADP + phosphate + 2 H(+) [RHEA:26426]
  UTP + NH4(+) + ATP = CTP + ADP + phosphate + 2 H(+) [RHEA:16597]
  L-glutamine + H2O = L-glutamate + NH4(+) [RHEA:15889]

Pathway: CTP biosynthesis via de novo pathway (pyrimidine metabolism) in Actinoplanes utahensis.
